Pathway: Polyketide sugar unit biosynthesis - Thermoanaerobacter pseudethanolicus
KEGG pathway tpd00523
Organism: Thermoanaerobacter pseudethanolicus (Prokaryotes > Bacteria > Clostridia > Thermoanaerobacter)
Projected from a reference pathway through KEGG orthologs, so not all of it need apply to this organism.
Class: Metabolism > Metabolism of terpenoids and polyketides

dTDP-L-Rha biosynthesis, Glc-1P => dTDP-L-Rha (module M00793, complete in this genome)
1) D-Glucose 1-phosphate => dTDP-glucose. dTTP + D-Glucose 1-phosphate <=> Diphosphate + dTDP-glucose (R02328, EC 2.7.7.24). Catalysed by glucose-1-phosphate thymidylyltransferase: Teth39_1627.
2) dTDP-glucose => dTDP-4-oxo-6-deoxy-D-glucose. dTDP-glucose <=> dTDP-4-oxo-6-deoxy-D-glucose + H2O (R06513, EC 4.2.1.46). Catalysed by dTDP-glucose 4,6-dehydratase: Teth39_1628.
3) dTDP-4-oxo-6-deoxy-D-glucose <=> dTDP-4-dehydro-beta-L-rhamnose (R06514, EC 5.1.3.13). Catalysed by dTDP-4-dehydrorhamnose 3,5-epimerase: Teth39_1625.
4) dTDP-4-dehydro-beta-L-rhamnose => dTDP-L-rhamnose. dTDP-L-rhamnose + NADP+ <=> dTDP-4-dehydro-beta-L-rhamnose + NADPH + H+ (R02777, EC 1.1.1.133). Catalysed by dTDP-4-dehydrorhamnose reductase: Teth39_1626.

Modules complete in this genome
* dTDP-L-Rha biosynthesis, Glc-1P => dTDP-L-Rha (M00793)
